Exchange/demand reaction in Lactobacillus algidus DSM 15638
Subsystem of AGORA2 Lactobacillus algidus DSM 15638, a genome-scale metabolic model of Lactobacillus algidus DSM 15638, version 2.01. It holds 122 reactions and 111 genes.
Reactions are grouped by the subsystem they have in other AGORA2 strains.

1. Demand for ATP, Cytosolic
   ATP + H2O -> ADP + H+ + phosphate  (cytoplasm)
   MetaNetX MNXR892

2. DNA replication
   -> DNA replication  (cytoplasm)
   Genes: FC66_RS04805 and FC66_RS00690 and FC66_RS04260 and FC66_RS01150 and FC66_RS01145 and FC66_RS05715 and FC66_RS00335 and FC66_RS01385 and FC66_RS01320 and FC66_RS04290 and FC66_RS00765 and FC66_RS03085 and FC66_RS01275 and FC66_RS04270 and FC66_RS05710 and unknown gene and FC66_RS04295 and FC66_RS04275 and FC66_RS04835 and FC66_RS01325 and FC66_RS01180 and unknown gene and (FC66_RS01355 or FC66_RS01605)

3. Protein biosynthesis
   -> Protein biosynthesis  (cytoplasm)
   Genes: FC66_RS06480 and FC66_RS06705 and FC66_RS04300 and FC66_RS06720 and FC66_RS07620 and FC66_RS01390 and FC66_RS01645 and FC66_RS07125 and FC66_RS06725 and FC66_RS02755 and FC66_RS06835 and FC66_RS01460 and FC66_RS03090 and FC66_RS00340 and FC66_RS02940 and FC66_RS06830 and FC66_RS05695 and FC66_RS06785 and FC66_RS06715 and FC66_RS04675 and FC66_RS06770 and FC66_RS06805 and FC66_RS06800 and FC66_RS06760 and FC66_RS07170 and FC66_RS01455 and FC66_RS04245 and FC66_RS00785 and FC66_RS06745 and FC66_RS00695 and FC66_RS06845 and unknown gene and FC66_RS05700 and FC66_RS05365 and FC66_RS05250 and FC66_RS04725 and FC66_RS00805 and FC66_RS06765 and FC66_RS03880 and FC66_RS06750 and FC66_RS04735 and FC66_RS02780 and FC66_RS00200 and FC66_RS06670 and FC66_RS06780 and FC66_RS01425 and FC66_RS06775 and FC66_RS05390 and FC66_RS00410 and FC66_RS06675 and FC66_RS06820 and FC66_RS03095 and FC66_RS04670 and FC66_RS00590 and FC66_RS05690 and FC66_RS06810 and FC66_RS06855 and FC66_RS00460 and FC66_RS06840 and FC66_RS00730 and FC66_RS06815 and FC66_RS00355 and FC66_RS06825 and FC66_RS00075 and FC66_RS00580 and FC66_RS00935 and FC66_RS06790 and FC66_RS04730 and FC66_RS06795 and FC66_RS00465 and FC66_RS04255 and FC66_RS01395 and FC66_RS06755 and FC66_RS06860 and FC66_RS04265 and FC66_RS00350 and (FC66_RS04700 or FC66_RS00495)

4. RNA transcription
   -> RNA transcription  (cytoplasm)
   Genes: FC66_RS00800 and unknown gene and FC66_RS06710 and FC66_RS04210 and FC66_RS06875 and FC66_RS00760 and FC66_RS04215 and FC66_RS01245 and (FC66_RS06880 or FC66_RS06045) and FC66_RS04305 and FC66_RS01595 and FC66_RS01380 and unknown gene

Boundary reactions, cytoplasm, leaves the system: 4-Hydroxy-benzyl alcohol; 5-deoxyribose; Hydroquinone; L-homocysteine.

Boundary reactions, extracellular, both ways: meso-2,6-Diaminoheptanedioate; 4-hydroxybenzoate; Acetate; Acetaldehyde; N-acetyl-D-glucosamine; D-alanine; L-alanyl-L-aspartate; L-alanyl-L-glutamine; L-alanyl-L-glutamate; L-alanylglycine; L-alanyl-L-histidine; L-alanyl-L-leucine; L-alanyl-L-threonine; L-arabinose; Arbutin; L-arginine; L-asparagine; Biotin; calcium(2+); Cadmium; cellobiose; L-cysteinylglycine; Choline; Choline sulfate; Chloride; Carbon dioxide; Co2+; L-Carnitine; Cu2+; 2-deoxy-D-ribose; Ethanol; Fe2+; Fe3+; Folate; Formate; D-Fructose; D-Galactose; galactitol; D-Glucosamine; D-glucose; D-gluconate; L-glutamine; L-glutamate; Glycine; Glycyl-L-asparagine; Glycyl-L-aspartate; glycine betaine; Glycerol; Gly-Cys; Glycyl-L-glutamine; Glycyl-L-glutamate; Glycylleucine; Glycyl-L-methionine; Glycylphenylalanine; Glycylproline; Glycyl-L-tyrosine; proton; Water; Hg2+; L-histidine; Hypoxanthine; L-isoleucine; potassium; D-lactate; L-lactate; L-leucine; L-lysine; Maltose; D-Mannose; D-Methionine; L-methionine; L-methionyl-L-alanine; L-methionine-R-sulfoxide; L-Methionine Sulfoxide; magnesium; Mn2+; D-Mannitol; Menaquinone 7; Sodium; Nicotinate; Ammonium; O2; octadecanoate (n-C18:0); Ornithine; Lead; L-phenylalanine; Protoheme; hydrogenphosphate; (R)-Pantothenate; L-proline; Putrescine; D-ribose; Riboflavin; Salicin; D-glucitol; D-serine; L-serine; Siroheme; sulfate; Spermidine; Succinate; Sucrose; Thiamin; L-threonine; Trehalose; L-tryptophan; L-tyrosine; uracil; L-valine; Xanthine; aldehydo-D-xylose; Zinc.

Boundary reactions, cytoplasm, both ways: Produced biomass; Peptidoglycan polymer (n-1 subunits).